One subsystem of Haecon_GEMv0.0 (haecon-GEM), a genome-scale metabolic model of Haemonchus contortus: 12 reactions.

1. Binding of Betaglucans with Glycocholate
   glycocholate + Beta-Glucans → Beta Glucan-Glycocholate Complex  (extracellular)
   Evidence: PMID 19119839, 19337540, 17251929

2. Binding of Betaglucans with Taurocholate
   taurocholate + Beta-Glucans → Beta Glucan-Taurocholic Acid Complex  (extracellular)
   Evidence: PMID 19119839, 19337540, 17251929

3. Binding of Betaglucans with Taurodeoxycholate
   Beta-Glucans + taurodeoxycholate → Beta Glucan-Taurodeoxycholic Acid Complex  (extracellular)
   Evidence: PMID 19119839, 19337540, 17251929

4. Binding of Guar Gums with Deoxyxholic Acid
   3alpha,12alpha-dihydroxy-5beta-cholanate + Gums → Guar Gum-Deoxyxholic Acid Complex  (extracellular)
   Evidence: PMID 21611850, 7825524

5. Binding of Guar Gums with Glycocholate
   glycocholate + Gums → Guar Gum-Glycocholate Complex  (extracellular)
   Evidence: PMID 21611850, 7825524

6. Binding of Guar Gums with Taurocholate
   taurocholate + Gums → Guar Gum-Taurocholic Acid Complex  (extracellular)
   Evidence: PMID 21611850, 7825524

7. Binding of Pectins with Deoxycholic Acid
   H+ + 3alpha,12alpha-dihydroxy-5beta-cholanate + Pectin → Pectin-Deoxycholic Acid Complex  (extracellular)
   Evidence: PMID 16925468, 12537466, 9808647

8. Binding of Pectins with Glycocholate
   glycocholate + H+ + Pectin → Pectin-Glycocholate Complex  (extracellular)
   Evidence: PMID 16925468, 12537466, 9808647

9. Binding of Pectins with Taurocholate
   H+ + taurocholate + Pectin → Pectin-Taurocholic Acid Complex  (extracellular)
   Evidence: PMID 16925468, 12537466, 9808647

10. Binding of Psyllium with Glycocholate
   glycocholate + Psyllium → Psillium-Glycocholic Acid Complex  (extracellular)

11. Binding of Psyllium with Taurocholate
   taurocholate + Psyllium → Psyllium-Taurocholic Acid Complex  (extracellular)

12. Binding of Psyllium with Taurodeoxycholate
   taurodeoxycholate + Psyllium → Psyllium-Taurodeoxycholic Acid Complex  (extracellular)

Subsystem: Dietary fiber binding